CTP biosynthesis via de novo pathway in Chlorobium limicola

Class: Pyrimidine metabolism. Proteins placed by automatic annotation (unreviewed entries).

Sub-pathway: UDP from UMP (UMPK route)
Step 1 of 1: UMP kinase (EC 2.7.4.22). Genes: pyrH (ASB62_09180, A0A101J586)
  UMP + ATP = UDP + ADP [RHEA:24400]
